Organism: Arabidopsis thaliana
Source: MapMan bin assignment (PLAZA 5.0)

Genes assigned to this bin (2):
- LYK4 (protein kinase family protein / peptidoglycan-binding LysM domain-containing protein)
- LYK5 (Protein kinase superfamily protein)

MapMan bin: External stimuli response > symbiont > symbiosis signalling pathway > LysM receptor kinase (NFR1/LYK3)
Identifier: 26.10.1.1
Parent bin: External stimuli response > symbiont > symbiosis signalling pathway
